Carbon fixation in photosynthetic organisms - Levilactobacillus brevis ATCC 367
KEGG pathway lbr00710
Organism: Levilactobacillus brevis ATCC 367 (Prokaryotes > Bacteria > Bacilli > Levilactobacillus)
Projected from a reference pathway through KEGG orthologs, so not all of it need apply to this organism.
Class: Metabolism > Energy metabolism

## Reductive pentose phosphate cycle (Calvin cycle) (module M00165, partly present)
1. CO2 + D-Ribulose 1,5-bisphosphate => 3-Phospho-D-glycerate. Reaction R00024. No gene is listed for this step.
2. 3-Phospho-D-glycerate => 3-Phospho-D-glyceroyl phosphate. ATP + 3-Phospho-D-glycerate <=> ADP + 3-Phospho-D-glyceroyl phosphate (R01512, EC 2.7.2.3). Catalysed by phosphoglycerate kinase: LVIS_0662.
3. 3-Phospho-D-glyceroyl phosphate => D-Glyceraldehyde 3-phosphate. D-Glyceraldehyde 3-phosphate + Orthophosphate + NAD+ <=> 3-Phospho-D-glyceroyl phosphate + NADH + H+ (R01061, EC 1.2.1.12). Catalysed by glyceraldehyde 3-phosphate dehydrogenase (phosphorylating): LVIS_0661.
4. D-Glyceraldehyde 3-phosphate <=> Glycerone phosphate (R01015, EC 5.3.1.1). Catalysed by triosephosphate isomerase (TIM): LVIS_0663.
5. D-Glyceraldehyde 3-phosphate + Glycerone phosphate => D-Fructose 1,6-bisphosphate. Reaction R01068. No gene is listed for this step.
6. D-Fructose 1,6-bisphosphate => D-Fructose 6-phosphate. Reaction R00762. No gene is listed for this step.
7. D-Fructose 6-phosphate + D-Glyceraldehyde 3-phosphate <=> D-Erythrose 4-phosphate + D-Xylulose 5-phosphate (R01067, EC 2.2.1.1). Catalysed by transketolase: LVIS_1420.
8. D-Erythrose 4-phosphate + Glycerone phosphate => Sedoheptulose 1,7-bisphosphate. Reaction R01829. No gene is listed for this step.
9. From the product of step 7: D-Erythrose 4-phosphate + D-Fructose 6-phosphate => Sedoheptulose 7-phosphate + D-Glyceraldehyde 3-phosphate. Sedoheptulose 7-phosphate + D-Glyceraldehyde 3-phosphate <=> D-Erythrose 4-phosphate + D-Fructose 6-phosphate (R08575, EC 2.2.1.2). Catalysed by transaldolase: LVIS_0764.
10. From the product of step 8: Sedoheptulose 1,7-bisphosphate => Sedoheptulose 7-phosphate. Reaction R01845. No gene is listed for this step.
11. Sedoheptulose 7-phosphate + D-Glyceraldehyde 3-phosphate <=> D-Ribose 5-phosphate + D-Xylulose 5-phosphate (R01641, EC 2.2.1.1). Catalysed by transketolase: LVIS_1420.
12. D-Ribose 5-phosphate <=> D-Ribulose 5-phosphate (R01056, EC 5.3.1.6). Catalysed by ribose 5-phosphate isomerase A: LVIS_0574.
13. From the product of step 11: D-Xylulose 5-phosphate => D-Ribulose 5-phosphate. D-Ribulose 5-phosphate <=> D-Xylulose 5-phosphate (R01529, EC 5.1.3.1). Catalysed by ribulose-phosphate 3-epimerase: LVIS_0960.
14. D-Ribulose 5-phosphate => D-Ribulose 1,5-bisphosphate. Reaction R01523. No gene is listed for this step.
